A KEGG organism pathway
Organism: Desulfoglaeba alkanexedens (Prokaryotes > Bacteria > Thermodesulfobacteriota > Desulfoglaeba)
Projected from a reference pathway through KEGG orthologs, so not all of it need apply to this organism.

[Reaction sequence 1]
1) Siroheme => 12,18-Didecarboxysiroheme. Siroheme <=> 12,18-Didecarboxysiroheme + 2 CO2 (R12000, EC 4.1.1.111). Catalysed by siroheme decarboxylase: FDQ92_05085.
2) 12,18-Didecarboxysiroheme <=> Fe-coproporphyrin III (R12001). Catalysed by Fe-coproporphyrin III synthase: ahbC (FDQ92_08370).
3) Fe-coproporphyrin III => Heme. Fe-coproporphyrin III + 2 S-Adenosyl-L-methionine <=> Heme + 2 CO2 + 2 5'-Deoxyadenosine + 2 L-Methionine (R12002, EC 1.3.98.6). Catalysed by AdoMet-dependent heme synthase: ahbD (FDQ92_08380).

[Reaction sequence 2 (genes listed for only part of it)]
1) Uroporphyrinogen III => Precorrin 2. 2 S-Adenosyl-L-methionine + Uroporphyrinogen III <=> 2 S-Adenosyl-L-homocysteine + Precorrin 2 (R03194, EC 2.1.1.107). Catalysed by uroporphyrinogen III methyltransferase / synthase: cobA (FDQ92_10325).
2) Precorrin 2 => Sirohydrochlorin. Precorrin 2 + NAD+ <=> Sirohydrochlorin + NADH + H+ (R03947, EC 1.3.1.76). Catalysed by precorrin-2 dehydrogenase: FDQ92_09380.
3) Sirohydrochlorin => Cobalt-sirohydrochlorin. Sirohydrochlorin + Cobalt ion <=> Cobalt-sirohydrochlorin + 2 H+ (R05807, EC 4.99.1.3). Catalysed by sirohydrochlorin cobaltochelatase: FDQ92_01445.
4) Cobalt-sirohydrochlorin => Cobalt-factor III. Cobalt-sirohydrochlorin + S-Adenosyl-L-methionine <=> Cobalt-factor III + S-Adenosyl-L-homocysteine (R05808, EC 2.1.1.151). Catalysed by precorrin-2/cobalt-factor-2 C20-methyltransferase: cobI (FDQ92_03425).
5) Cobalt-factor III => Cobalt-precorrin 4. S-Adenosyl-L-methionine + Cobalt-factor III + Reduced acceptor <=> S-Adenosyl-L-homocysteine + Cobalt-precorrin 4 + Acceptor (R11580, EC 2.1.1.272). Catalysed by precorrin-3B C17-methyltransferase / cobalt-factor III methyltransferase: FDQ92_11370.
6) Cobalt-precorrin 4 => Cobalt-precorrin 5A. Cobalt-precorrin 4 + S-Adenosyl-L-methionine <=> Cobalt-precorrin 5A + S-Adenosyl-L-homocysteine (R05810, EC 2.1.1.271). Catalysed by precorrin-4/cobalt-precorrin-4 C11-methyltransferase: FDQ92_10645, cobM (FDQ92_11360).
7) Cobalt-precorrin 5A => Cobalt-precorrin 5B. Cobalt-precorrin 5A + H2O <=> Cobalt-precorrin 5B + Acetaldehyde (R07772, EC 3.7.1.12). Catalysed by cobalt-precorrin 5A hydrolase: FDQ92_11365.
8) Cobalt-precorrin 5B => Cobalt-precorrin 6. Cobalt-precorrin 5B + S-Adenosyl-L-methionine <=> Cobalt-precorrin 6 + S-Adenosyl-L-homocysteine (R07773, EC 2.1.1.195). Catalysed by cobalt-precorrin-5B (C1)-methyltransferase: FDQ92_11350.
9) Cobalt-precorrin 6 => Cobalt-dihydro-precorrin 6. Reaction R05812. No gene is listed for this step.
10) Cobalt-dihydro-precorrin 6 => Cobalt-precorrin 7. Cobalt-dihydro-precorrin 6 + S-Adenosyl-L-methionine <=> Cobalt-precorrin 7 + S-Adenosyl-L-homocysteine + CO2 (R07774, EC 2.1.1.196). Catalysed by precorrin-6B C5,15-methyltransferase / cobalt-precorrin-6B C5,C15-methyltransferase: cbiE (FDQ92_11355).
11) Cobalt-precorrin 7 => Cobalt-precorrin 8. Cobalt-precorrin 7 + S-Adenosyl-L-methionine <=> Cobalt-precorrin 8 + S-Adenosyl-L-homocysteine (R07775, EC 2.1.1.289). Catalysed by precorrin-6B C5,15-methyltransferase / cobalt-precorrin-6B C5,C15-methyltransferase: cbiE.
12) Cobalt-precorrin 8 <=> Cobyrinate (R05814, EC 5.4.99.60). Catalysed by precorrin-8X/cobalt-precorrin-8 methylmutase: FDQ92_03420.
13) Cobyrinate => Cob(II)yrinate a,c diamide. Cobyrinate + 2 L-Glutamine + 2 ATP + 2 H2O <=> Cob(II)yrinate a,c diamide + 2 L-Glutamate + 2 ADP + 2 Orthophosphate (R05815, EC 6.3.5.11). Catalysed by cobyrinic acid a,c-diamide synthase: FDQ92_05045, FDQ92_06550.

[Reaction sequence 3 (genes listed for only part of it)]
1) Cob(II)yrinate a,c diamide => Adenosyl cobyrinate a,c diamide. 2 ATP + 2 Cob(II)yrinate a,c diamide + [Reduced NADPH---hemoprotein reductase] <=> 2 Triphosphate + 2 Adenosyl cobyrinate a,c diamide + [Oxidized NADPH---hemoprotein reductase] (R12184, EC 2.5.1.17). Catalysed by cob(I)alamin adenosyltransferase: FDQ92_07590; cob(I)alamin adenosyltransferase: cobO (FDQ92_00845).
2) Adenosyl cobyrinate a,c diamide => Adenosyl cobyrinate hexaamide. Adenosyl cobyrinate a,c diamide + 4 L-Glutamine + 4 ATP + 4 H2O <=> Adenosyl cobyrinate hexaamide + 4 L-Glutamate + 4 Orthophosphate + 4 ADP (R05225, EC 6.3.5.10). Catalysed by adenosylcobyric acid synthase: FDQ92_06555.
3) Adenosyl cobyrinate hexaamide => Adenosyl cobinamide. ATP + Adenosyl cobyrinate hexaamide + (R)-1-Aminopropan-2-ol <=> ADP + Orthophosphate + Adenosyl cobinamide (R07302, EC 6.3.1.10). Catalysed by adenosylcobinamide-phosphate synthase: cobD (FDQ92_06560).
4) Adenosyl cobinamide => Adenosyl cobinamide phosphate. Adenosyl cobinamide + ATP <=> Adenosyl cobinamide phosphate + ADP (R05221, EC 2.7.1.156). Catalysed by adenosylcobinamide kinase / adenosylcobinamide-phosphate guanylyltransferase: cobU (FDQ92_06415). Alternatively: Adenosyl cobinamide + GTP <=> Adenosyl cobinamide phosphate + GDP (R06558, EC 2.7.1.156). Catalysed by adenosylcobinamide kinase / adenosylcobinamide-phosphate guanylyltransferase: cobU.
Alternative to steps 3-4: Adenosyl cobyrinate hexaamide => Adenosyl cobinamide phosphate. Adenosyl cobyrinate hexaamide + D-1-Aminopropan-2-ol O-phosphate + ATP <=> Adenosyl cobinamide phosphate + ADP + Orthophosphate (R06529, EC 6.3.1.10). Catalysed by adenosylcobinamide-phosphate synthase: cobD.
5) Adenosyl cobinamide phosphate => Adenosine-GDP-cobinamide. Adenosyl cobinamide phosphate + GTP <=> Adenosine-GDP-cobinamide + Diphosphate (R05222, EC 2.7.7.62). Catalysed by adenosylcobinamide kinase / adenosylcobinamide-phosphate guanylyltransferase: cobU.
6) New starting compound: Dimethylbenzimidazole => N1-(5-Phospho-alpha-D-ribosyl)-5,6-dimethylbenzimidazole. Nicotinate D-ribonucleotide + Dimethylbenzimidazole <=> Nicotinate + N1-(5-Phospho-alpha-D-ribosyl)-5,6-dimethylbenzimidazole + H+ (R04148, EC 2.4.2.21). Catalysed by nicotinate-nucleotide--dimethylbenzimidazole phosphoribosyltransferase: cobT (FDQ92_05020).
7) N1-(5-Phospho-alpha-D-ribosyl)-5,6-dimethylbenzimidazole => alpha-Ribazole. Reaction R04594. No gene is listed for this step.
8) Adenosine-GDP-cobinamide + alpha-Ribazole => Cobamide coenzyme. Cobamide coenzyme + GMP <=> Adenosine-GDP-cobinamide + alpha-Ribazole (R05223, EC 2.7.8.26). Catalysed by adenosylcobinamide-GDP ribazoletransferase: cobS (FDQ92_06420).

[Reaction sequence 4 (genes listed for only part of it)]
1) Uroporphyrinogen III => Precorrin 2. Reaction R03194 (cobA), as in step 1 of reaction sequence 2.
2) Precorrin 2 => Precorrin 3A. S-Adenosyl-L-methionine + Precorrin 2 <=> S-Adenosyl-L-homocysteine + Precorrin 3A + H+ (R03948, EC 2.1.1.130). Catalysed by precorrin-2/cobalt-factor-2 C20-methyltransferase: cobI.
3) Precorrin 3A => Precorrin 3B. Reaction R05217. No gene is listed for this step.
4) Precorrin 3B => Precorrin 4. S-Adenosyl-L-methionine + Precorrin 3B <=> S-Adenosyl-L-homocysteine + Precorrin 4 (R05180, EC 2.1.1.131). Catalysed by precorrin-3B C17-methyltransferase / cobalt-factor III methyltransferase: FDQ92_11370.
5) Precorrin 4 => Precorrin 5. S-Adenosyl-L-methionine + Precorrin 4 <=> S-Adenosyl-L-homocysteine + Precorrin 5 (R05181, EC 2.1.1.133). Catalysed by precorrin-4/cobalt-precorrin-4 C11-methyltransferase: FDQ92_10645, cobM.
6) Precorrin 5 => Precorrin 6X. Reaction R05219. No gene is listed for this step.
7) Precorrin 6X => Precorrin 6Y. Reaction R05150. No gene is listed for this step.
8) Precorrin 6Y => Precorrin 8X. 2 S-Adenosyl-L-methionine + Precorrin 6Y <=> 2 S-Adenosyl-L-homocysteine + Precorrin 8X + CO2 (R05149, EC 2.1.1.132). Catalysed by precorrin-6B C5,15-methyltransferase / cobalt-precorrin-6B C5,C15-methyltransferase: cbiE.
9) Precorrin 8X <=> Hydrogenobyrinate (R05177, EC 5.4.99.61). Catalysed by precorrin-8X/cobalt-precorrin-8 methylmutase: FDQ92_03420.
10) Hydrogenobyrinate => Hydrogenobyrinate a,c diamide. Hydrogenobyrinate + 2 L-Glutamine + 2 ATP + 2 H2O <=> Hydrogenobyrinate a,c diamide + 2 Orthophosphate + 2 L-Glutamate + 2 ADP (R05224, EC 6.3.5.9). Catalysed by cobyrinic acid a,c-diamide synthase: FDQ92_05045, FDQ92_06550.
11) Hydrogenobyrinate a,c diamide => Cob(II)yrinate a,c diamide. Hydrogenobyrinate a,c diamide + Cobalt ion + ATP + H2O <=> Cob(II)yrinate a,c diamide + Orthophosphate + ADP + H+ (R05227, EC 6.6.1.2). Catalysed by cobaltochelatase CobN: FDQ92_13895.

[Reaction sequence 5 (genes listed for only part of it)]
1) L-Glutamyl-tRNA(Glu) => (S)-4-Amino-5-oxopentanoate. L-Glutamyl-tRNA(Glu) + NADPH + H+ <=> (S)-4-Amino-5-oxopentanoate + tRNA(Glu) + NADP+ (R04109, EC 1.2.1.70). Catalysed by glutamyl-tRNA reductase: FDQ92_09370.
2) (S)-4-Amino-5-oxopentanoate => 5-Aminolevulinate. 5-Aminolevulinate <=> (S)-4-Amino-5-oxopentanoate (R02272, EC 5.4.3.8). Catalysed by glutamate-1-semialdehyde 2,1-aminomutase: hemL (FDQ92_09290).
3) 5-Aminolevulinate => Porphobilinogen. 2 5-Aminolevulinate <=> Porphobilinogen + 2 H2O (R00036, EC 4.2.1.24). Catalysed by porphobilinogen synthase: hemB (FDQ92_08375).
4) Porphobilinogen => Hydroxymethylbilane. 4 Porphobilinogen + H2O <=> Hydroxymethylbilane + 4 Ammonia (R00084, EC 2.5.1.61). Catalysed by hydroxymethylbilane synthase: hemC (FDQ92_10320).
5) Hydroxymethylbilane => Uroporphyrinogen III. Hydroxymethylbilane <=> Uroporphyrinogen III + H2O (R03165, EC 4.2.1.75). Catalysed by uroporphyrinogen III methyltransferase / synthase: cobA.
6) Uroporphyrinogen III => Precorrin 2. Reaction R03194 (cobA), as in step 1 of reaction sequence 2.
7) Precorrin 2 => Sirohydrochlorin. Reaction R03947 (FDQ92_09380), as in step 2 of reaction sequence 2.
8) Sirohydrochlorin => Siroheme. Reaction R02864. No gene is listed for this step.

[Further reactions]
L-Glutamate => L-Glutamyl-tRNA(Glu). tRNA(Glu) + L-Glutamate + ATP <=> L-Glutamyl-tRNA(Glu) + Diphosphate + AMP (R05578, EC 6.1.1.17). Catalysed by glutamyl-tRNA synthetase: gltX (FDQ92_10895).
Cob(I)yrinate a,c diamide => Adenosyl cobyrinate a,c diamide. Cob(I)yrinate a,c diamide + ATP <=> Adenosyl cobyrinate a,c diamide + Triphosphate (R05220, EC 2.5.1.17). Catalysed by cob(I)alamin adenosyltransferase: FDQ92_07590; cob(I)alamin adenosyltransferase: cobO.
Protoporphyrin => Magnesium protoporphyrin. ATP + Protoporphyrin + Magnesium cation + H2O <=> ADP + Orthophosphate + Magnesium protoporphyrin + 2 H+ (R03877, EC 6.6.1.1). Catalysed by magnesium chelatase subunit D: FDQ92_03495.
Cob(I)alamin => Cobamide coenzyme. ATP + Cob(I)alamin <=> Triphosphate + Cobamide coenzyme (R01492, EC 2.5.1.17). Catalysed by cob(I)alamin adenosyltransferase: FDQ92_07590; cob(I)alamin adenosyltransferase: cobO.
L-Threonine O-3-phosphate => D-1-Aminopropan-2-ol O-phosphate. L-Threonine O-3-phosphate <=> D-1-Aminopropan-2-ol O-phosphate + CO2 (R06530, EC 4.1.1.81). Catalysed by threonine-phosphate decarboxylase: FDQ92_06565.
Cobinamide => Adenosyl cobinamide. ATP + Cobinamide <=> Triphosphate + Adenosyl cobinamide (R07268, EC 2.5.1.17). Catalysed by cob(I)alamin adenosyltransferase: FDQ92_07590; cob(I)alamin adenosyltransferase: cobO.

[Compounds on the reference map, across all species]
L-Glutamate; Heme; Glycine; L-Threonine; Cobamide coenzyme; 5-Aminolevulinate; Bilirubin; Biliverdin; Cytochrome c; Cob(II)alamin; Siroheme; Cob(I)alamin; Porphobilinogen; Aquacob(III)alamin; Hydroxymethylbilane; Uroporphyrinogen III; Protoporphyrinogen IX; Hemoglobin; Chlorophyllide; Protoporphyrin; Precorrin 2; Uroporphyrin III; 4,5-Dioxopentanoate; Cyanocobalamin; Protochlorophyllide; L-Glutamyl-tRNA(Glu); Transferrin[Fe(II)]2; Dimethylbenzimidazole; Transferrin[Fe(III)]2; (R)-1-Aminopropan-2-ol; Coproporphyrinogen III; Aminoimidazole ribotide; Magnesium protoporphyrin; (S)-4-Amino-5-oxopentanoate; D-1-Aminopropan-2-ol O-phosphate; Magnesium protoporphyrin monomethyl ester; N1-(5-Phospho-alpha-D-ribosyl)-5,6-dimethylbenzimidazole; Chlorophyll a; Chlorophyll b; Uroporphyrinogen I; Uroporphyrin I; Coproporphyrinogen I; Coproporphyrin I; Coproporphyrin III; Precorrin 3A; Cobyrinate; Cobinamide; alpha-Ribazole; Coenzyme F430; Sirohydrochlorin; Apoferritin; Apotransferrin; Oxyhemoglobin; Myoglobin; Cytochrome a; Catalase; Peroxidase; (3Z)-Phycocyanobilin; Bilirubin beta-diglucuronide; L-Urobilinogen; I-Urobilinogen; D-Urobilinogen; L-Urobilin; Urobilin; D-Urobilin; Pheophytin a; Bacteriopheophytin; (3Z)-Phycoerythrobilin; (3Z)-Phytochromobilin; Precorrin 6Y; Precorrin 6X; Hydrogenobyrinate; Precorrin 3B; Precorrin 4; Precorrin 8X; Precorrin 5; Hydrogenobyrinate a,c diamide; Cob(II)yrinate a,c diamide; Cob(I)yrinate a,c diamide; Adenosyl cobyrinate a,c diamide; Adenosyl cobyrinate hexaamide; Adenosyl cobinamide; Adenosyl cobinamide phosphate; Adenosine-GDP-cobinamide; Bacteriochlorophyll a; Bacteriochlorophyll b; Cobalt-sirohydrochlorin; Cobalt-precorrin 4; Cobalt-precorrin 6; Cobalt-dihydro-precorrin 6; Cobalt-precorrin 8; 15,16-Dihydrobiliverdin; 13(1)-Hydroxy-magnesium-protoporphyrin IX 13-monomethyl ester; 13(1)-Oxo-magnesium-protoporphyrin IX 13-monomethyl ester; Divinylprotochlorophyllide; Divinyl chlorophyllide a; Divinylchlorophyll a; Zn-Bacteriochlorophyll a; L-Threonine O-3-phosphate; Fe2+; Fe3+; Heme A; Heme O; Cobalt-precorrin 5A; Cobalt-precorrin 5B; Cobalt-precorrin 7; 7(1)-Hydroxychlorophyllide a; Chlorophyllide b; Cobalt-factor III; Pheophorbide a; Red chlorophyll catabolite; Pyropheophorbide a; Primary fluorescent chlorophyll catabolite; 7(1)-Hydroxychlorophyll a; 3-Vinylbacteriochlorophyllide a; 3-Hydroxyethylbacteriochlorophyllide a; 3-Hydroxyethylchlorophyllide a; Bacteriochlorophyllide a; Bacteriochlorophyllide b; 8-Ethyl-12-methyl-3-vinylbacteriochlorophyllide d; Bacteriochlorophyllide d; Bacteriochlorophyllide c; Bacteriochlorophyll d; Bacteriochlorophyll c; Ferritin; 5-Oxo-delta-bilirubin; Geranylgeranyl bacteriochlorophyllide a; Fe-coproporphyrin III; 8,12-Diethyl-3-vinylbacteriochlorophyllide d; 12-Ethyl-8-propyl-3-vinylbacteriochlorophyllide d; 12-Ethyl-8-isobutyl-3-vinylbacteriochlorophyllide d; 8-Ethyl-12-methylbacteriochlorophyllide d; 8,12-Diethylbacteriochlorophyllide d; 12-Ethyl-8-propylbacteriochlorophyllide d; 12-Ethyl-8-isobutylbacteriochlorophyllide d; Geranylgeranyl bacteriochlorophyllide b; Nickel-sirohydrochlorin; Nickel-sirohydrochlorin a,c-diamide; 15,17(3)-Seco-F430-17(3)-acid; Bacteriochlorophyllide e; Biliverdin-IX-delta; Biliverdin-IX-beta; 5-Hydroxybenzimidazole; 12,18-Didecarboxysiroheme; Dihydro-heme d1; Heme d1; 5-Methoxybenzimidazole; 5-Methoxy-6-methylbenzimidazole

This pathway is Porphyrin metabolism - Desulfoglaeba alkanexedens.
KEGG pathway dax00860
Class: Metabolism > Metabolism of cofactors and vitamins

Porphyrins are a group of chemical compounds with the backbone ring structure consisting of four linked pyrrole units. Metal complexes of porphyrins, as well as those of corrinoids with the one-carbon shorter ring structure, play important biological roles. They include iron-containing heme, magnesium-containing chlorophyll, nickel-containing coenzyme F430 and cobalt-containing cobamide (such as vitamin B12 coenzyme) as shown in this map.

[Modules complete in this genome]
Heme biosynthesis, archaea, siroheme => heme (M00847)

[Related pathways]
Purine metabolism; Alanine, aspartate and glutamate metabolism; Glycine, serine and threonine metabolism; Riboflavin metabolism
